# Coenzyme metabolism > chlorophyll metabolism > chlorophyll homeostasis > regulatory factor (BCM)

Organism: Spirodela polyrhiza
Source: MapMan bin assignment (PLAZA 5.0)

Genes assigned to this bin (1):
- Spipo5G0061200

Identifier: 7.13.3.1
Parent bin: Coenzyme metabolism > chlorophyll metabolism > chlorophyll homeostasis
